Glyoxylate and dicarboxylate metabolism - Psychromicrobium lacuslunae
KEGG pathway ari00630
Organism: Psychromicrobium lacuslunae (Prokaryotes > Bacteria > Actinomycetota > Psychromicrobium)
Derived from the reference map by orthology, which does not show that the pathway is active here.
Class: Metabolism > Carbohydrate metabolism

Glyoxylate cycle (module M00012, complete in this genome):
1. Acetyl-CoA + Oxaloacetate <=> Citrate. Citrate + CoA <=> Acetyl-CoA + H2O + Oxaloacetate (R00351, EC 2.3.3.1). Catalysed by citrate synthase: UM93_08680, UM93_12965, UM93_12970.
2. Citrate <=> cis-Aconitate. Citrate <=> cis-Aconitate + H2O (R01325, EC 4.2.1.3). Catalysed by aconitate hydratase: acnA (UM93_03325).
3. cis-Aconitate <=> Isocitrate. Isocitrate <=> cis-Aconitate + H2O (R01900, EC 4.2.1.3). Catalysed by aconitate hydratase: acnA.
4. Isocitrate => Glyoxylate. Isocitrate <=> Succinate + Glyoxylate (R00479, EC 4.1.3.1). Catalysed by isocitrate/methylisocitrate lyase: UM93_15780.
5. Acetyl-CoA + Glyoxylate <=> (S)-Malate. (S)-Malate + CoA <=> Acetyl-CoA + H2O + Glyoxylate (R00472, EC 2.3.3.9). Catalysed by malate synthase: UM93_15775.
6. (S)-Malate <=> Oxaloacetate. (S)-Malate + NAD+ <=> Oxaloacetate + NADH + H+ (R00342, EC 1.1.1.37). Catalysed by malate dehydrogenase: UM93_01555.

Further reactions:
* Acetyl-CoA => Acetoacetyl-CoA. 2 Acetyl-CoA <=> CoA + Acetoacetyl-CoA (R00238, EC 2.3.1.9). Catalysed by acetyl-CoA C-acetyltransferase: UM93_14825, UM93_09865, UM93_04235.
* Propanoyl-CoA => (S)-Methylmalonyl-CoA. ATP + Propanoyl-CoA + HCO3- <=> ADP + Orthophosphate + (S)-Methylmalonyl-CoA (R01859, EC 6.4.1.3). Catalysed by acetyl-CoA/propionyl-CoA/long-chain acyl-CoA carboxylase, biotin carboxylase, biotin carboxyl carrier protein: UM93_00840; propionyl-CoA/long-chain acyl-CoA carboxylase carboxyl transferase subunit: UM93_00880.
* 2-Phosphoglycolate => Glycolate. 2-Phosphoglycolate + H2O <=> Glycolate + Orthophosphate (R01334, EC 3.1.3.18). Catalysed by phosphoglycolate phosphatase: UM93_03805.
* Glycolate + Oxygen <=> Glyoxylate + Hydrogen peroxide (R00475, EC 1.1.3.15). Catalysed by glycolate dehydrogenase FAD-linked subunit: UM93_16095.
* Hydrogen peroxide => Oxygen. 2 Hydrogen peroxide <=> Oxygen + 2 H2O (R00009, EC 1.11.1.6). Catalysed by catalase: UM93_10590.
* Glycine => L-Serine. 5,10-Methylenetetrahydrofolate + Glycine + H2O <=> Tetrahydrofolate + L-Serine (R00945, EC 2.1.2.1). Catalysed by glycine hydroxymethyltransferase: UM93_09380, UM93_16845.
* Glycine => Ammonia. Glycine + Tetrahydrofolate + NAD+ <=> 5,10-Methylenetetrahydrofolate + Ammonia + CO2 + NADH + H+ (R01221, EC 1.4.1.27). Catalysed by dihydrolipoyl dehydrogenase: UM93_03085; glycine cleavage system T protein (aminomethyltransferase): UM93_09370; glycine cleavage system H protein: UM93_09375, UM93_02715.
* 2-Oxoglutarate + Glyoxylate => 2-Hydroxy-3-oxoadipate. 2-Hydroxy-3-oxoadipate + CO2 <=> 2-Oxoglutarate + Glyoxylate (R00474, EC 2.2.1.5). Catalysed by multifunctional 2-oxoglutarate metabolism enzyme: kgd (UM93_07350).
* Glycolate => Glyoxylate. Glycolate + Acceptor <=> Glyoxylate + Reduced acceptor (R00476, EC 1.1.99.14). Catalysed by glycolate dehydrogenase FAD-linked subunit: UM93_16095.
* L-Glutamate => L-Glutamine. ATP + L-Glutamate + Ammonia <=> ADP + Orthophosphate + L-Glutamine (R00253, EC 6.3.1.2). Catalysed by glutamine synthetase: UM93_02970, UM93_03020.
* D-Glycerate => 2-Phospho-D-glycerate. D-Glycerate + ATP <=> 2-Phospho-D-glycerate + ADP (R08572, EC 2.7.1.165). Catalysed by glycerate 2-kinase: UM93_14040.
* Acetate => Acetyl-CoA. ATP + Acetate + CoA <=> AMP + Diphosphate + Acetyl-CoA (R00235, EC 6.2.1.1). Catalysed by acetyl-CoA synthetase: UM93_12405, UM93_11440, UM93_11310.
* N-Formylderivatives => Formate. 10-Formyltetrahydrofolate + H2O <=> Formate + Tetrahydrofolate (R00944, EC 3.5.1.10). Catalysed by formyltetrahydrofolate deformylase: purU (UM93_16825).

Modules complete in this genome:
* Glyoxylate cycle (M00012)
